One subsystem of EMBL GEMs Acetobacter ghanensis LMG 23848T, a genome-scale metabolic model of Acetobacter ghanensis LMG 23848T: 3 reactions and 3 genes.
The model file names no subsystems; reactions are grouped by the subsystem or pathway that their identifiers have in BiGG, VMH, KEGG or MetaCyc, so a group may be only a fragment of its pathway.

1. Imidazoleglycerol phosphate dehydratase, EC 4.2.1.19
   D-erythro-1-(Imidazol-4-yl)glycerol 3-phosphate + H+ => H2O + 3-(Imidazol-4-yl)-2-oxopropyl phosphate  (cytosol)
   Genes: WP_059022741.1

2. Histidinol phosphate transaminase, EC 2.6.1.9
   L-Glutamate + 3-(Imidazol-4-yl)-2-oxopropyl phosphate => 2-Oxoglutarate + H+ + L-Histidinol phosphate  (cytosol)
   Genes: WP_059022742.1

3. Ornithine carbamoyltransferase, EC 2.1.3.3
   Carbamoyl phosphate + L Ornithine <=> L-Citrulline + H+ + Phosphate  (cytosol)
   Genes: WP_059023417.1

Genes: WP_059022742.1, WP_059022741.1, WP_059023417.1

Subsystem: Amino acids and related molecules